Organism: Kingella potus. Proteins placed by automatic annotation (unreviewed entries).

Sub-pathway: 5-aminolevulinate from L-glutamyl-tRNA(Glu)
Step 1 of 2: glutamyl-tRNA reductase (EC 1.2.1.70). Genes: hemA (NCTC13336_02168, A0A377R429)
  (S)-4-amino-5-oxopentanoate + tRNA(Glu) + NADP(+) = L-glutamyl-tRNA(Glu) + NADPH + H(+) [RHEA:12344]
Step 2 of 2: glutamate-1-semialdehyde 2,1-aminomutase (EC 5.4.3.8). Genes: hemL (NCTC13336_01801, A0A377R3M9)
  (S)-4-amino-5-oxopentanoate = 5-aminolevulinate [RHEA:14265]

Sub-pathway: coproporphyrinogen-III from 5-aminolevulinate
Step 1 of 4: porphobilinogen synthase (EC 4.2.1.24). Genes: hemB (NCTC13336_01246, A0A377R1Q5)
  2 5-aminolevulinate = porphobilinogen + 2 H2O + H(+) [RHEA:24064]
Step 2 of 4: hydroxymethylbilane synthase (EC 2.5.1.61). Genes: hemC (NCTC13336_00399, A0A377QYY1)
  4 porphobilinogen + H2O = hydroxymethylbilane + 4 NH4(+) [RHEA:13185]
Step 4 of 4: uroporphyrinogen decarboxylase (EC 4.1.1.37). Genes: hemE (NCTC13336_00859, A0A377R0Y9)
  uroporphyrinogen III + 4 H(+) = coproporphyrinogen III + 4 CO2 [RHEA:19865]

Sub-pathway: protoporphyrinogen-IX from coproporphyrinogen-III (AdoMet route)
Step 1 of 1: coproporphyrinogen dehydrogenase (EC 1.3.98.3). Genes: hemN_1 (NCTC13336_00908, A0A377QZ98)
  coproporphyrinogen III + 2 S-adenosyl-L-methionine = protoporphyrinogen IX + 2 5'-deoxyadenosine + 2 L-methionine + 2 CO2 [RHEA:15425]

Sub-pathway: protoporphyrinogen-IX from coproporphyrinogen-III (O2 route)
Step 1 of 1: coproporphyrinogen oxidase (EC 1.3.3.3). Genes: hemF (NCTC13336_00340, A0A377QY40)
  coproporphyrinogen III + O2 + 2 H(+) = protoporphyrinogen IX + 2 CO2 + 2 H2O [RHEA:18257]

Sub-pathway: protoporphyrin-IX from protoporphyrinogen-IX
Step 1 of 1. Genes: NCTC13336_01318 (A0A377R388)
  protoporphyrinogen IX + 3 A = protoporphyrin IX + 3 AH2 [RHEA:62000]

Pathway: protoporphyrin-IX biosynthesis (porphyrin-containing compound metabolism) in Kingella potus.
